Organism: Pedobacter kyungheensis. Proteins placed by automatic annotation (unreviewed entries).

Member: aldose 1-epimerase (EC 5.1.3.3). Genes: OC25_01580 (A0A0C1FU85), OC25_18285 (A0A0C1FVZ8), OC25_04165 (A0A0C1G6K8)
  alpha-D-glucose = beta-D-glucose [RHEA:10264]

Pathway: hexose metabolism (carbohydrate metabolism) in Pedobacter kyungheensis.
